Solute transport > primary active transport > V-type ATPase complex > assembly factor (VMA21)
Gossypium hirsutum, MapMan bin assignment (PLAZA 5.0)

Identifier: 24.1.1.3
Parent bin: Solute transport > primary active transport > V-type ATPase complex

Genes assigned to this bin (3):
- Gohir.A09G226900
- Gohir.A10G107101
- Gohir.D09G227900
